Molybdopterin biosynthesis in Mycetomoellerius zeteki

Class: Cofactor biosynthesis. Proteins placed by automatic annotation (unreviewed entries).

Member: molybdopterin synthase (EC 2.8.1.12). Genes: Mocs2 (ALC60_08558, A0A151WWL1)
  2 [molybdopterin-synthase sulfur-carrier protein]-C-terminal-Gly-aminoethanethioate + cyclic pyranopterin phosphate + H2O = molybdopterin + 2 [molybdopterin-synthase sulfur-carrier protein]-C-terminal Gly-Gly + 2 H(+) [RHEA:26333]
Member: cyclic pyranopterin monophosphate synthase (EC 4.6.1.17); GTP 3',8-cyclase (EC 4.1.99.22). Genes: ALC60_11551 (A0A151WP25)
  (8S)-3',8-cyclo-7,8-dihydroguanosine 5'-triphosphate = cyclic pyranopterin phosphate + diphosphate [RHEA:49580]
  GTP + AH2 + S-adenosyl-L-methionine = (8S)-3',8-cyclo-7,8-dihydroguanosine 5'-triphosphate + 5'-deoxyadenosine + L-methionine + A + H(+) [RHEA:49576]
Other members. Genes: ALC60_06890 (A0A151X1Q5)
